A KEGG organism pathway
Organism: Bacillus velezensis YAU B9601-Y2 (Prokaryotes > Bacteria > Bacilli > Bacillus)
Derived from the reference map by orthology, which does not show that the pathway is active here.

Reactions
  5-Oxoproline => L-Glutamate. ATP + 5-Oxoproline + 2 H2O <=> ADP + Orthophosphate + L-Glutamate (R00251, EC 3.5.2.9). Catalysed by 5-oxoprolinase (ATP-hydrolysing) subunit A: MUS_0396.
  Glutathione => Glutathione disulfide. Hydrogen peroxide + 2 Glutathione <=> Glutathione disulfide + 2 H2O (R00274, EC 1.11.1.9). Catalysed by glutathione peroxidase: bsaA (MUS_2365).
  Glutathione => Cys-Gly + L-Glutamate. Glutathione + H2O <=> Cys-Gly + L-Glutamate (R00494, EC 3.4.19.13). Catalysed by gamma-glutamyltranspeptidase / glutathione hydrolase: ggt (MUS_2216), ywrD (MUS_3967).
  Cys-Gly => Glycine + L-Cysteine. Cys-Gly + H2O <=> L-Cysteine + Glycine (R00899, EC 3.4.11.1). Catalysed by leucyl aminopeptidase: pepA (MUS_3498).
  Glutathione + L-Amino acid => (5-L-Glutamyl)-L-amino acid + Cys-Gly. Glutathione + L-Amino acid <=> Cys-Gly + (5-L-Glutamyl)-L-amino acid (R01262, EC 2.3.2.2). Catalysed by gamma-glutamyltranspeptidase / glutathione hydrolase: ggt, ywrD.
  R-S-Glutathione => R-S-Cysteinylglycine + L-Glutamate. R-S-Glutathione + H2O <=> R-S-Cysteinylglycine + L-Glutamate (R03916, EC 2.3.2.2). Catalysed by gamma-glutamyltranspeptidase / glutathione hydrolase: ggt, ywrD.
  R-S-Cysteinylglycine => S-Substituted L-cysteine + Glycine. R-S-Cysteinylglycine + H2O <=> S-Substituted L-cysteine + Glycine (R04951, EC 3.4.11.1). Catalysed by leucyl aminopeptidase: pepA.
  Glutathione <=> Cys-Gly + 5-Oxoproline (R11861, EC 4.3.2.7). Catalysed by glutathione-specific gamma-glutamylcyclotransferase: MUS_1535.
  NADP+ => NADPH. Isocitrate + NADP+ <=> 2-Oxoglutarate + CO2 + NADPH + H+ (R00267, EC 1.1.1.42). Catalysed by isocitrate dehydrogenase: icd (MUS_3189).
  NADP+ => NADPH. 6-Phospho-D-gluconate + NADP+ <=> D-Ribulose 5-phosphate + CO2 + NADPH + H+ (R01528, EC 1.1.1.44). Catalysed by 6-phosphogluconate dehydrogenase: yqjI (MUS_2679).
  NADP+ => NADPH. beta-D-Glucose 6-phosphate + NADP+ <=> D-Glucono-1,5-lactone 6-phosphate + NADPH + H+ (R02736, EC 1.1.1.363, 1.1.1.49). Catalysed by glucose-6-phosphate 1-dehydrogenase: zwf (MUS_2678).
  Putrescine => Spermidine. S-Adenosylmethioninamine + Putrescine <=> 5'-Methylthioadenosine + Spermidine (R01920, EC 2.5.1.16). Catalysed by spermidine synthase: speE (MUS_4120).
  Cadaverine => Aminopropylcadaverine. S-Adenosylmethioninamine + Cadaverine <=> 5'-Methylthioadenosine + Aminopropylcadaverine (R08359, EC 2.5.1.16). Catalysed by spermidine synthase: speE.

Compounds on the reference map, across all species
NADPH; NADP+; Acetyl-CoA; L-Glutamate; Glycine; Glutathione; Ascorbate; L-Ornithine; L-Cysteine; Glutathione disulfide; Putrescine; L-Amino acid; Spermidine; gamma-L-Glutamyl-L-cysteine; Spermine; RX; Cys-Gly; Cadaverine; 5-Oxoproline; Trypanothione; R-S-Glutathione; Trypanothione disulfide; Bis-gamma-glutamylcystine; (5-L-Glutamyl)-L-amino acid; Dehydroascorbate; S-Substituted L-cysteine; S-Substituted N-acetyl-L-cysteine; R-S-Cysteinylglycine; Glutathionylspermidine; Glutathionylspermine; Bis(glutathionyl)spermine; Bis(glutathionyl)spermine disulfide; Aminopropylcadaverine; Glutathionylaminopropylcadaverine; Homotrypanothione; Homotrypanothione disulfide; Tryparedoxin; Tryparedoxin disulfide

This pathway is Glutathione metabolism - Bacillus velezensis YAU B9601-Y2.
KEGG pathway bqy00480
Class: Metabolism > Metabolism of other amino acids

Related pathways
  Arginine biosynthesis; Alanine, aspartate and glutamate metabolism; Cysteine and methionine metabolism; Taurine and hypotaurine metabolism; Cyanoamino acid metabolism
